LPS lipid A biosynthesis in Fructilactobacillus florum 8D

Class: Bacterial outer membrane biogenesis. Proteins placed by automatic annotation (unreviewed entries).

Member: glucosamine-1-phosphate N-acetyltransferase (EC 2.3.1.157); UDP-N-acetylglucosamine diphosphorylase (EC 2.7.7.23). Genes: glmU (B808_685, W9EE82)
  alpha-D-glucosamine 1-phosphate + acetyl-CoA = N-acetyl-alpha-D-glucosamine 1-phosphate + CoA + H(+) [RHEA:13725]
  N-acetyl-alpha-D-glucosamine 1-phosphate + UTP + H(+) = UDP-N-acetyl-alpha-D-glucosamine + diphosphate [RHEA:13509]
